A KEGG organism pathway
Organism: Pelotomaculum thermopropionicum (Prokaryotes > Bacteria > Clostridia > Pelotomaculum)
Projected from a reference pathway through KEGG orthologs, so not all of it need apply to this organism.

## Reaction sequence 1
Step 1: D-Fructose 6-phosphate => D-Glucosamine 6-phosphate. L-Glutamine + D-Fructose 6-phosphate <=> L-Glutamate + D-Glucosamine 6-phosphate (R00768, EC 2.6.1.16). Catalysed by glutamine---fructose-6-phosphate transaminase (isomerizing): GlmS (PTH_0539).
Step 2: D-Glucosamine 6-phosphate <=> alpha-D-Glucosamine 1-phosphate. alpha-D-Glucosamine 1-phosphate <=> D-Glucosamine 6-phosphate (R02060, EC 5.4.2.10). Catalysed by phosphoglucosamine mutase: ManB (PTH_0538).
Step 3: alpha-D-Glucosamine 1-phosphate => N-Acetyl-alpha-D-glucosamine 1-phosphate. Acetyl-CoA + alpha-D-Glucosamine 1-phosphate <=> CoA + N-Acetyl-alpha-D-glucosamine 1-phosphate (R05332, EC 2.3.1.157). Catalysed by bifunctional UDP-N-acetylglucosamine pyrophosphorylase / glucosamine-1-phosphate N-acetyltransferase: GlmU (PTH_0104).
Step 4: N-Acetyl-alpha-D-glucosamine 1-phosphate => UDP-N-acetyl-alpha-D-glucosamine. UTP + N-Acetyl-alpha-D-glucosamine 1-phosphate <=> Diphosphate + UDP-N-acetyl-alpha-D-glucosamine (R00416, EC 2.7.7.23). Catalysed by bifunctional UDP-N-acetylglucosamine pyrophosphorylase / glucosamine-1-phosphate N-acetyltransferase: GlmU.
Step 5: UDP-N-acetyl-alpha-D-glucosamine => UDP-N-acetyl-3-(1-carboxyvinyl)-D-glucosamine. Phosphoenolpyruvate + UDP-N-acetyl-alpha-D-glucosamine <=> UDP-N-acetyl-3-(1-carboxyvinyl)-D-glucosamine + Orthophosphate (R00660, EC 2.5.1.7). Catalysed by UDP-N-acetylglucosamine 1-carboxyvinyltransferase: MurA (PTH_1858), MurA (PTH_2858).
Step 6: UDP-N-acetyl-3-(1-carboxyvinyl)-D-glucosamine => UDP-N-acetylmuramate. UDP-N-acetylmuramate + NAD+ <=> UDP-N-acetyl-3-(1-carboxyvinyl)-D-glucosamine + NADH + H+ (R03191, EC 1.3.1.98). Catalysed by UDP-N-acetylmuramate dehydrogenase: MurB (PTH_1859). Alternatively: UDP-N-acetylmuramate + NADP+ <=> UDP-N-acetyl-3-(1-carboxyvinyl)-D-glucosamine + NADPH + H+ (R03192, EC 1.3.1.98). Catalysed by UDP-N-acetylmuramate dehydrogenase: MurB.

## Reaction sequence 2
Step 1: alpha-D-Glucose => alpha-D-Glucose 6-phosphate. ATP + alpha-D-Glucose <=> ADP + alpha-D-Glucose 6-phosphate (R01786, EC 2.7.1.2). Catalysed by glucokinase: NagC (PTH_2734).
Step 2: alpha-D-Glucose 6-phosphate <=> D-Glucose 1-phosphate. D-Glucose 1-phosphate <=> alpha-D-Glucose 6-phosphate (R00959, EC 5.4.2.2). Catalysed by phosphomannomutase / phosphoglucomutase: ManB (PTH_0398).
Step 3: D-Glucose 1-phosphate <=> UDP-glucose. UTP + D-Glucose 1-phosphate <=> Diphosphate + UDP-glucose (R00289, EC 2.7.7.9). Catalysed by UTP--glucose-1-phosphate uridylyltransferase: GalU (PTH_2768).

## Reaction sequence 3 (genes listed for only part of it)
Step 1: D-Mannose => D-Mannose 6-phosphate. Reaction R01326. No gene is listed for this step.
Step 2: D-Mannose 6-phosphate <=> D-Mannose 1-phosphate (R01818, EC 5.4.2.8). Catalysed by phosphomannomutase / phosphoglucomutase: ManB; mannose-1-phosphate guanylyltransferase / phosphomannomutase: ManB (PTH_2238).
Step 3: D-Mannose 1-phosphate <=> GDP-mannose. GTP + D-Mannose 1-phosphate <=> Diphosphate + GDP-mannose (R00885, EC 2.7.7.13). Catalysed by mannose-1-phosphate guanylyltransferase / phosphomannomutase: ManB.

## Further reactions
* alpha-D-Galactose 1-phosphate <=> UDP-alpha-D-galactose. UDP-glucose + alpha-D-Galactose 1-phosphate <=> D-Glucose 1-phosphate + UDP-alpha-D-galactose (R00955, EC 2.7.7.12). Catalysed by UDPglucose--hexose-1-phosphate uridylyltransferase: GalT (PTH_1331).
* UDP-glucose <=> UDP-alpha-D-galactose (R00291, EC 5.1.3.2). Catalysed by UDP-glucose 4-epimerase: GalE (PTH_0441), WcaG (PTH_1101), WcaG (PTH_2767).
* UDP-N-acetyl-alpha-D-glucosamine <=> UDP-N-acetyl-D-galactosamine (R00418, EC 5.1.3.7). Catalysed by UDP-N-acetylglucosamine/UDP-N-acetyl-alpha-D-glucosaminouronate 4-epimerase: WcaG (PTH_1095).
* UDP-N-acetyl-alpha-D-glucosamine <=> UDP-N-acetyl-D-mannosamine (R00420, EC 5.1.3.14). Catalysed by UDP-N-acetylglucosamine 2-epimerase (non-hydrolysing): WecB (PTH_2821).
* Chitobiose => N-Acetyl-D-glucosamine. Chitobiose + H2O <=> 2 N-Acetyl-D-glucosamine (R00022, EC 3.2.1.52). Catalysed by beta-N-acetylhexosaminidase: PTH_2281.
* alpha-D-Glucose 6-phosphate <=> beta-D-Fructose 6-phosphate (R02740, EC 5.3.1.9). Catalysed by glucose-6-phosphate isomerase: PTH_2731.
* alpha-D-Glucose 6-phosphate <=> D-Fructose 6-phosphate (R13199, EC 5.3.1.9). Catalysed by glucose-6-phosphate isomerase: PTH_2731.
* D-Glucose 1-phosphate => dTDP-glucose. dTTP + D-Glucose 1-phosphate <=> Diphosphate + dTDP-glucose (R02328, EC 2.7.7.24). Catalysed by glucose-1-phosphate thymidylyltransferase: RfbA (PTH_1078), RfbA (PTH_2579).

This pathway is Amino sugar and nucleotide sugar metabolism - Pelotomaculum thermopropionicum.
KEGG pathway pth00520
Class: Metabolism > Glycan biosynthesis and metabolism

## Modules complete in this genome
* UDP-Glc biosynthesis, Glc => UDP-Glc (M00549)
* UDP-GlcNAc biosynthesis, prokaryotes, Fru-6P => UDP-GlcNAc (M00909)
* UDP-MurNAc biosynthesis, Fru-6P => UDP-MurNAc (M00995)
